Organism: Nocardiopsis gilva YIM 90087. Proteins placed by automatic annotation (unreviewed entries).

Sub-pathway: L-threonine from L-aspartate
Step 1 of 5: aspartate kinase (EC 2.7.2.4). Genes: CDO52_01575 (A0A223S0M5)
  L-aspartate + ATP = 4-phospho-L-aspartate + ADP [RHEA:23776]
Step 2 of 5: aspartate-semialdehyde dehydrogenase (EC 1.2.1.11). Genes: asd (CDO52_01570, A0A223S0N8)
  L-aspartate 4-semialdehyde + phosphate + NADP(+) = 4-phospho-L-aspartate + NADPH + H(+) [RHEA:24284]
Step 3 of 5: homoserine dehydrogenase (EC 1.1.1.3). Genes: CDO52_23215 (A0A223SB53)
  L-homoserine + NAD(+) = L-aspartate 4-semialdehyde + NADH + H(+) [RHEA:15757]
  L-homoserine + NADP(+) = L-aspartate 4-semialdehyde + NADPH + H(+) [RHEA:15761]
Step 4 of 5: homoserine kinase (EC 2.7.1.39). Genes: thrB (CDO52_23205, A0A223SB73)
  L-homoserine + ATP = O-phospho-L-homoserine + ADP + H(+) [RHEA:13985]
Step 5 of 5: threonine synthase (EC 4.2.3.1). Genes: CDO52_23210 (A0A223SAW7)
  O-phospho-L-homoserine + H2O = L-threonine + phosphate [RHEA:10840]

Pathway: L-threonine biosynthesis (amino-acid biosynthesis) in Nocardiopsis gilva YIM 90087.
